# Coemansia mojavensis RSA 71 (Coemoj1)

Carbohydrate-active enzymes of this genome, by CAZy family (JGI protein ids).
Taxonomy ID: 4864
Lineage: cellular organisms; Eukaryota; Opisthokonta; Fungi; Fungi incertae sedis; Kickxellomycota; Kickxellomycotina; Kickxellomycetes; Kickxellales; Kickxellaceae; Coemansia
PMID: 35996588
Glycoside Hydrolases (GH) in 92 proteins; GlycosylTransferases (GT) in 80 proteins; Carbohydrate Esterases (CE) in 5 proteins; Auxiliary Activitys (AA) in 42 proteins; Carbohydrate-Binding Modules (CBM) in 13 proteins

GH3
  516558
  424830
GH5
  55363
  512175
  501970
  508030
  508029
  395362
GH13+GH133
  470728
GH15
  479512
  424613
  100675
GH16
  497869
  146852
  495093
  204798
  493155
  7428
  488919
GH17
  369669
  508783
  507671
GH18
  468809
  505523
  539068
  462730
  463136
  520292
  501211
  471322
  471969
  490366
  511198
  3765
  501201
  192900
  501205
  495813
  472753
  271285
  483043
GH18+CBM19
  506314
  270113
  101163
GH19
  497854
GH20
  472087
  109800
  494406
  499364
  501469
GH24
  441424
  524690
  441065
  472709
GH31
  502955
  498109
GH36
  526350
GH37
  512461
  497239
  365479
GH38
  528081
  505665
  467452
GH46
  522934
  518977
  237901
  539467
  534571
  539466
  493284
  501963
GH47
  503195
  511982
  503312
  325714
  510121
  426269
GH63
  342842
GH72
  437166
GH72+CBM43
  504941
  436634
GH81
  139288
  515878
GH125
  376333
GH132
  508004
  523136
  510473
GHnc
  510281
  499442
GT1
  299624
  353012
GT2
  494845
  496880
  527988
  518399
  512271
  401656
  467879
  45044
  484709
  512269
  466174
  494511
  532942
  507531
GT3
  212437
GT4
  496531
  468762
  500987
  488467
GT8
  498872
GT15
  102827
  501861
  498007
  364967
  501879
  122389
  469290
  509064
  197843
  497390
  497642
  507132
  479276
GT20
  304660
  470198
  465708
GT21
  471499
GT22
  497246
  506378
  208370
  496257
GT24
  483408
GT33
  471924
GT35
  495831
GT39
  497113
  502081
  474673
  500381
  220589
  502030
  471014
  468879
  497692
  515231
  493224
  501626
  503529
  493171
  525038
  496604
  467680
  336643
  497758
GT41
  471951
GT48
  28311
GT50
  238152
GT57
  497967
  512001
GT58
  523519
GT59
  474344
  522908
GT62
  516423
GT66
  494300
GT69
  466866
GT76
  516030
  516056
GTnc
  495507
  520676
CE9
  526385
  510878
CEnc
  314889
  502162
  497873
AA1
  507320
  472789
  537455
  503558
  498886
  503559
  499991
  504034
  140097
  503555
  504075
  494955
  495418
  377960
  366531
  499317
  348169
  494954
  498026
AA2
  471447
AA6
  34157
  510798
AA9
  492451
  501962
  474805
  498351
  538074
  238094
  502014
  516881
AA11
  507203
  341269
  478781
  341427
  497816
  457563
  467115
  469856
  457281
  497837
  531618
AA11+CBM19
  531622
CBM18+GH18
  474798
CBM21
  507871
  494542
CBM48
  513926
CBM48+GH13
  511988
CBM50
  328866
CBM50+CBM50
  500633